Organism: Carica papaya
Source: MapMan bin assignment (PLAZA 5.0)

Genes assigned to this bin (1):
- Cpa.g.sc3.336

MapMan bin: RNA processing > RNA surveillance > exosome complex > EXO9 core complex > component RRP43
Identifier: 16.4.1.1.4
Parent bin: RNA processing > RNA surveillance > exosome complex > EXO9 core complex
